Organism: Halomonas elongata DSM 2581. Proteins placed by automatic annotation (unreviewed entries).

Sub-pathway: glutaryl-CoA from L-lysine
Step 6 of 6: dihydrolipoyllysine-residue succinyltransferase (EC 2.3.1.61). Genes: sucB (HELO_3111, E1V4Q7)
  N(6)-[(R)-dihydrolipoyl]-L-lysyl-[protein] + succinyl-CoA = N(6)-[(R)-S(8)-succinyldihydrolipoyl]-L-lysyl-[protein] + CoA [RHEA:15213]

Pathway: L-lysine degradation via saccharopine pathway (amino-acid degradation) in Halomonas elongata DSM 2581.
